A KEGG organism pathway
Organism: Abrus precatorius (Indian licorice) (Eukaryotes > Plants > Eudicots > Pea family)
Projected from a reference pathway through KEGG orthologs, so not all of it need apply to this organism.

## Reaction sequence 1
1. D-Mannose => D-Mannose 6-phosphate. ATP + D-Mannose <=> ADP + D-Mannose 6-phosphate (R01326, EC 2.7.1.1). Catalysed by hexokinase: 113847361, 113849722, 113854835, 113858108, 113867192, 113869561, 113869588.
2. D-Mannose 6-phosphate <=> D-Mannose 1-phosphate (R01818, EC 5.4.2.8). Catalysed by phosphomannomutase: 113862023.
3. D-Mannose 1-phosphate => GDP-mannose. GTP + D-Mannose 1-phosphate <=> Diphosphate + GDP-mannose (R00885, EC 2.7.7.13). Catalysed by mannose-1-phosphate guanylyltransferase: 113846881, 113846993, 113849098, 113867309.

## Reaction sequence 2
1. GDP-mannose => GDP-4-dehydro-6-deoxy-D-mannose. GDP-mannose <=> GDP-4-dehydro-6-deoxy-D-mannose + H2O (R00888, EC 4.2.1.47). Catalysed by GDPmannose 4,6-dehydratase: 113869301.
2. GDP-4-dehydro-6-deoxy-D-mannose => GDP-L-fucose. GDP-L-fucose + NADP+ <=> GDP-4-dehydro-6-deoxy-D-mannose + NADPH + H+ (R05692, EC 1.1.1.271). Catalysed by GDP-L-fucose synthase: 113861352.

## Further reactions
* D-Fructose 6-phosphate <=> D-Mannose 6-phosphate. D-Mannose 6-phosphate <=> D-Fructose 6-phosphate (R00772, EC 5.3.1.8). Catalysed by mannose-6-phosphate isomerase: 113863700, 113866533.
* D-Fructose => D-Fructose 6-phosphate. ATP + D-Fructose <=> ADP + D-Fructose 6-phosphate (R00760, EC 2.7.1.1, 2.7.1.4). Catalysed by hexokinase: 113847361, 113849722, 113854835, 113858108, 113867192, 113869561, 113869588; fructokinase: 113845880, 113852304, 113856587, 113864773, 113867531, 113871329, 113873291.
* D-Fructose 6-phosphate => D-Fructose 1,6-bisphosphate. ATP + D-Fructose 6-phosphate <=> ADP + D-Fructose 1,6-bisphosphate (R00756, EC 2.7.1.11). Catalysed by 6-phosphofructokinase 1: 113851008, 113853918, 113853927, 113858470, 113864283, 113868145, 113870443, 113871245, 113874623.
* D-Fructose 1,6-bisphosphate => D-Fructose 6-phosphate. D-Fructose 1,6-bisphosphate + H2O <=> D-Fructose 6-phosphate + Orthophosphate (R00762, EC 3.1.3.11). Catalysed by fructose-1,6-bisphosphatase I: 113847609, 113858714, 113860964, 113868163, 113870915.
* D-Fructose 6-phosphate <=> D-Fructose 1,6-bisphosphate. Diphosphate + D-Fructose 6-phosphate <=> Orthophosphate + D-Fructose 1,6-bisphosphate (R00764, EC 2.7.1.90). Catalysed by diphosphate-dependent phosphofructokinase: 113846483, 113852483, 113870491.
* D-Fructose 1,6-bisphosphate <=> D-Glyceraldehyde 3-phosphate. D-Fructose 1,6-bisphosphate <=> Glycerone phosphate + D-Glyceraldehyde 3-phosphate (R01068, EC 4.1.2.13). Catalysed by fructose-bisphosphate aldolase, class I: 113845869, 113861111, 113864872, 113865608, 113870863, 113872379, 113874889.
* D-Glyceraldehyde 3-phosphate <=> Glycerone phosphate (R01015, EC 5.3.1.1). Catalysed by triosephosphate isomerase (TIM): 113853669, 113860833, 113873664.
* beta-D-Fructose 2,6-bisphosphate => D-Fructose 6-phosphate. beta-D-Fructose 2,6-bisphosphate + H2O <=> D-Fructose 6-phosphate + Orthophosphate (R00763, EC 3.1.3.46). Catalysed by 6-phosphofructo-2-kinase / fructose-2,6-biphosphatase 3: 113850340, 113874893.
* D-Fructose 1-phosphate <=> Glycerone phosphate + D-Glyceraldehyde (R02568, EC 4.1.2.13). Catalysed by fructose-bisphosphate aldolase, class I: 113845869, 113861111, 113864872, 113865608, 113870863, 113872379, 113874889.
* beta-D-Fructose 2,6-bisphosphate => beta-D-Fructose 6-phosphate. beta-D-Fructose 2,6-bisphosphate + H2O <=> beta-D-Fructose 6-phosphate + Orthophosphate (R02731, EC 3.1.3.46). Catalysed by 6-phosphofructo-2-kinase / fructose-2,6-biphosphatase 3: 113850340, 113874893.
* 1,4-beta-D-Mannan => D-Mannose. 1,4-beta-D-Mannan + (n-1) H2O <=> n D-Mannose (R01332, EC 3.2.1.78). Catalysed by mannan endo-1,4-beta-mannosidase: 113849037, 113854933, 113857472, 113862899, 113863165, 113863300, 113863630, 113864348, 113866064, 113869518, 113874159.
* ADP-mannose => D-Mannose 1-phosphate. ADP-mannose + H2O <=> AMP + D-Mannose 1-phosphate (R02677, EC 3.6.1.21). Catalysed by ADP-sugar diphosphatase: 113850090.
* D-Sorbitol <=> D-Fructose. D-Sorbitol + NAD+ <=> D-Fructose + NADH + H+ (R00875, EC 1.1.1.14). Catalysed by L-iditol 2-dehydrogenase: 113867217.
* alpha-D-Glucose <=> D-Fructose (R00878, EC 5.3.1.5). Catalysed by xylose isomerase: 113845813.

The pathway described above: Fructose and mannose metabolism - Abrus precatorius (Indian licorice)
KEGG pathway aprc00051
Class: Metabolism > Carbohydrate metabolism

## Modules complete in this genome
* Ascorbate biosynthesis, plants, fructose-6P => ascorbate (M00114)
* GDP-L-Fuc biosynthesis, GDP-Man => GDP-L-Fuc (M01016)
* GDP-Man biosynthesis, Man => GDP-Man (M01015)
* GDP-Man biosynthesis, Fru-6P => GDP-Man (M01000)
